AGORA2 Eubacterium siraeum 70 3: genome-scale metabolic model of Eubacterium siraeum 70 3 (version 2.01)
AGORA2 reconstructs the metabolism of human-associated microbes: drafts from KBase/ModelSEED refined with the DEMETER pipeline (Heinken et al. 2023, PMID 36658342).

The model has 1665 reactions, 1465 metabolites and 582 genes. Metabolites by compartment: cytosol 1051, extracellular space 414.

Subsystems (reactions, genes):
- Exchange/demand reaction: 422, 120
- Transport, extracellular: 409, 63
- Drug metabolism: 175, 5
- Glycerophospholipid metabolism: 128, 16
- Fatty acid synthesis: 81, 7
- Nucleotide interconversion: 38, 20
- Cell wall biosynthesis: 26, 18
- Glycolysis/gluconeogenesis: 26, 27
- Valine, leucine, and isoleucine metabolism: 20, 16
- Peptide metabolism: 18, 2
- Citric acid cycle: 14, 6
- NAD metabolism: 14, 12
- Starch and sucrose metabolism: 13, 12
- Terpenoid backbone biosynthesis: 13, 8
- Arginine and proline metabolism: 12, 13
- Glycine, serine, alanine, and threonine metabolism: 12, 9
- Pyrimidine synthesis: 12, 16
- Purine synthesis: 11, 11
- Methionine and cysteine metabolism: 11, 19
- Histidine metabolism: 11, 11
- Pyrimidine catabolism: 11, 9
- Phenylalanine metabolism: 11, 13
- Folate metabolism: 11, 9
- Pentose phosphate pathway: 11, 15
- Pyruvate metabolism: 10, 13
- Aminosugar metabolism: 9, 10
- Lysine metabolism: 8, 12
- Vitamin B6 metabolism: 8, 8
- Purine catabolism: 8, 6
- CoA synthesis: 8, 4
- Alanine and aspartate metabolism: 8, 13
- Thiamine metabolism: 8, 10
- Fructose and mannose metabolism: 7, 7
- Urea cycle: 6, 5
- Glutamate metabolism: 6, 6
- Plant polysaccharide degradation: 5, 4
- Reactions with no subsystem: 5, 10
- Galactose metabolism: 5, 12
- Unassigned: 5, 4
- Butanoate metabolism: 4, 0
- Fatty acid oxidation: 4, 3
- Biotin metabolism: 4, 5
- Bile acid metabolism: 4, 1
- Propanoate metabolism: 3, 3
- Pentose and glucuronate interconversions: 3, 4
- Cholesterol metabolism: 3, 2
- Vitamin B2 metabolism: 3, 2
- Nucleotide salvage pathway: 3, 2
- Glyoxylate and dicarboxylate metabolism: 3, 5
- Tyrosine metabolism: 3, 5
- Tryptophan metabolism: 2, 1
- Glutathione metabolism: 1, 2
- Benzoate degradation: 1, 1
- Heparan sulfate degradation: 1, 2
- tRNA Charging: 1, 1
- Miscellaneous: 1, 0
- Lipopolysaccharide biosynthesis: 1, 1
- Oxidative phosphorylation: 1, 1
- ROS detoxification: 1, 1
- Vitamin B12 metabolism: 1, 1
- Sulfur metabolism: 1, 1

Biomass reaction biomass525: 0.0078094 acyl carrier protein + 0.092476 Peptidoglycan polymer (n subunits) + 0.50006 L-alanine + 0.0078094 S-Adenosyl-L-methionine + 0.28827 L-arginine + 0.23468 L-asparagine + 0.23468 L-aspartate + 40.1701 ATP + 0.0078094 calcium(2+) + 0.0078094 Chloride + 0.0078094 Coenzyme A + 0.0078094 Co2+ + 0.12988 CTP + 0.0078094 Cu2+ + 0.08898 L-cysteine + 0.011747 dATP + 0.011747 dCTP + 0.011747 dGTP + DNA replication + 0.011747 dTTP + 0.0078094 Flavin adenine dinucleotide oxidized + 0.0078094 Fe2+ + 0.0078094 Fe3+ + 0.25601 L-glutamine + 0.25601 L-glutamate + 0.5958 Glycine + 0.001806 glycerol teichoic acid (n=45), linked, unsubstituted + 0.001806 glycerol teichoic acid (n=45), linked, D-ala substituted + 0.001806 glycerol teichoic acid (n=45), linked, glucose substituted + 0.2091 GTP + 34.7965 Water + 0.092623 L-histidine + 0.28255 L-isoleucine + 0.0078094 potassium + 0.43866 L-leucine + 0.33355 L-lysine + 0.14934 L-methionine + 0.0078094 magnesium + 0.0078094 Mn2+ + 0.0078094 Nicotinamide adenine dinucleotide + 0.0078094 Nicotinamide adenine dinucleotide phosphate + 0.18056 L-phenylalanine + 0.21543 L-proline + Protein biosynthesis + 0.0078094 Pyridoxal 5-phosphate + 0.0078094 Riboflavin + RNA transcription + 0.2097 L-serine + 0.0078094 sulfate + 0.001885 minor teichoic acid (acetylgalactosamine glucose phosphate, n=30) + 0.24665 L-threonine + 0.055157 L-tryptophan + 0.13425 L-tyrosine + 0.092476 Undecaprenyl diphosphate + 0.14027 UTP + 0.4116 L-valine + 0.0078094 Zinc => 0.092476 Peptidoglycan polymer (n-1 subunits) + 40 ADP + 0.0078094 apoprotein + Produced biomass + 40 proton + 39.9922 hydrogenphosphate + 0.6024 Diphosphate